Organism: Caldisphaera lagunensis DSM 15908, genome GCF_000317795.1 (Crenarchaeota); 10 of 15 orthologous groups of one pathway present.

- NuoB, NADH:ubiquinone oxidoreductase 20 kD subunit (chain B) or related Fe-S oxidoreductase (COG0377; EC 7.1.1.2): CALAG_RS06980 (WP_015233032.1, 211 aa)
  a ubiquinone + NADH + 5 H(+)(in) = a ubiquinol + NAD(+) + 4 H(+)(out)
- NuoD, NADH:ubiquinone oxidoreductase 49 kD subunit (chain D) (COG0649; EC 7.1.1.2): CALAG_RS06990 (WP_015233034.1, 416 aa)
  a ubiquinone + NADH + 5 H(+)(in) = a ubiquinol + NAD(+) + 4 H(+)(out)
- NuoA, NADH:ubiquinone oxidoreductase subunit 3 (chain A) (COG0838; EC 7.1.1.2): CALAG_RS06975 (WP_015233031.1, 134 aa)
  a ubiquinone + NADH + 5 H(+)(in) = a ubiquinol + NAD(+) + 4 H(+)(out)
- NuoJ, NADH:ubiquinone oxidoreductase subunit 6 (chain J) (COG0839; EC 7.1.1.2): CALAG_RS07005 (WP_015233037.1, 164 aa)
  a ubiquinone + NADH + 5 H(+)(in) = a ubiquinol + NAD(+) + 4 H(+)(out)
- NuoC, NADH:ubiquinone oxidoreductase 27 kD subunit (chain C) (COG0852; EC 7.1.1.2): CALAG_RS06985 (WP_245529237.1, 168 aa)
  a ubiquinone + NADH + 5 H(+)(in) = a ubiquinol + NAD(+) + 4 H(+)(out)
- NuoH, NADH:ubiquinone oxidoreductase subunit 1 (chain H) (COG1005; EC 7.1.1.2): CALAG_RS06995 (WP_015233035.1, 347 aa)
  a ubiquinone + NADH + 5 H(+)(in) = a ubiquinol + NAD(+) + 4 H(+)(out)
- NuoN, NADH:ubiquinone oxidoreductase subunit 2 (chain N) (COG1007; EC 7.1.1.2): CALAG_RS07025 (WP_015233041.1, 482 aa)
  a ubiquinone + NADH + 5 H(+)(in) = a ubiquinol + NAD(+) + 4 H(+)(out)
- NuoL, Membrane H+-translocase/NADH:ubiquinone oxidoreductase subunit 5 (chain L)/Multisubunit Na+/H+ antiporter, MnhA subunit (COG1009; EC 7.1.1.2): CALAG_RS07020 (WP_015233040.1, 688 aa)
  a ubiquinone + NADH + 5 H(+)(in) = a ubiquinol + NAD(+) + 4 H(+)(out)
- NuoI, Formate hydrogenlyase subunit 6/NADH:ubiquinone oxidoreductase 23 kD subunit (chain I) (COG1143; EC 7.1.1.2): CALAG_RS07000 (WP_015233036.1, 216 aa)
  a ubiquinone + NADH + 5 H(+)(in) = a ubiquinol + NAD(+) + 4 H(+)(out)
- NuoF, NADH:ubiquinone oxidoreductase, NADH-binding 51 kD subunit (chain F) (COG1894; EC 7.1.1.2): CALAG_RS04030 (WP_015232467.1, 475 aa), CALAG_RS05870 (WP_015232817.1, 491 aa)
  a ubiquinone + NADH + 5 H(+)(in) = a ubiquinol + NAD(+) + 4 H(+)(out)
Not found in this genome: NuoK (COG0713), NuoM (COG1008), NuoG (COG1034), NuoE (COG1905), NDUFA12 (COG3761)

Pathway or system: NADH dehydrogenase.
